3-deoxy-D-manno-octulosonate biosynthesis in Methylophilus rhizosphaerae

Class: Carbohydrate biosynthesis. Proteins placed by automatic annotation (unreviewed entries).

Sub-pathway: 3-deoxy-D-manno-octulosonate from D-ribulose 5-phosphate
Step 2 of 3: 3-deoxy-8-phosphooctulonate synthase (EC 2.5.1.55). Genes: kdsA (SAMN05192566_0985, A0A1G9B5R9)
  D-arabinose 5-phosphate + phosphoenolpyruvate + H2O = 3-deoxy-alpha-D-manno-2-octulosonate-8-phosphate + phosphate [RHEA:14053]
